L-serine biosynthesis in Saccharothrix variisporea

Class: Amino-acid biosynthesis. Proteins placed by automatic annotation (unreviewed entries).

Sub-pathway: L-serine from 3-phospho-D-glycerate
Step 1 of 3: phosphoglycerate dehydrogenase (EC 1.1.1.95); 2-oxoglutarate reductase (EC 1.1.1.399). Genes: DFJ66_6230 (A0A495XIE6)
  (2R)-3-phosphoglycerate + NAD(+) = 3-phosphooxypyruvate + NADH + H(+) [RHEA:12641]
  (R)-2-hydroxyglutarate + NAD(+) = 2-oxoglutarate + NADH + H(+) [RHEA:49612]
Step 2 of 3: phosphoserine transaminase (EC 2.6.1.52). Genes: serC (DFJ66_4269, A0A495XAG1)
  O-phospho-L-serine + 2-oxoglutarate = 3-phosphooxypyruvate + L-glutamate [RHEA:14329]
  4-(phosphooxy)-L-threonine + 2-oxoglutarate = (R)-3-hydroxy-2-oxo-4-phosphooxybutanoate + L-glutamate [RHEA:16573]
Step 3 of 3: phosphoserine phosphatase (EC 3.1.3.3). Genes: DFJ66_3648 (A0A495XFQ3)
  O-phospho-D-serine + H2O = D-serine + phosphate [RHEA:24873]
  O-phospho-L-serine + H2O = L-serine + phosphate [RHEA:21208]
